Organism: Novilysobacter ciconiae. Proteins placed by automatic annotation (unreviewed entries).

Sub-pathway: D-ribose 5-phosphate from beta-D-ribopyranose
Step 2 of 2: ribokinase (EC 2.7.1.15). Genes: rbsK (INQ41_12285, A0A7S6UFM8)
  D-ribose + ATP = D-ribose 5-phosphate + ADP + H(+) [RHEA:13697]

Pathway: D-ribose degradation (carbohydrate metabolism) in Novilysobacter ciconiae.
